MapMan bin: Amino acid metabolism > degradation > lysine
Species: Sorghum bicolor
Database: MapMan bin assignment (PLAZA 5.0)
Identifier: 4.2.4
Parent bin: Amino acid metabolism > degradation
Child terms with annotated genes: Amino acid metabolism > degradation > lysine > bifunctional lysine ketoglutarate reductase and saccharopine dehydrogenase (1); Amino acid metabolism > degradation > lysine > piperideine-6-carboxylate dehydrogenase (1); Amino acid metabolism > degradation > lysine > D-2-hydroxyglutarate synthase (1); Amino acid metabolism > degradation > lysine > D-2-hydroxyglutarate dehydrogenase (1)

Amino acid metabolism > degradation > lysine > bifunctional lysine ketoglutarate reductase and saccharopine dehydrogenase (1):
- LOC8081954 (alpha-aminoadipic semialdehyde synthase)

Amino acid metabolism > degradation > lysine > piperideine-6-carboxylate dehydrogenase (1):
LOC8080995

Amino acid metabolism > degradation > lysine > D-2-hydroxyglutarate synthase (1):
- LOC8059264 (uncharacterized LOC8059264)

Amino acid metabolism > degradation > lysine > D-2-hydroxyglutarate dehydrogenase (1):
- LOC110432907 (probable D-2-hydroxyglutarate dehydrogenase, mitochondrial)
